Organism: Oceanihabitans IOP 32, genome GCF_009498295.1 (Bacteroidota); 33 of 33 orthologous groups of one pathway present.

- RplA, Ribosomal protein L1 (COG0081): FEZ18_RS09490 (WP_153268082.1, 229 aa)
- RplB, Ribosomal protein L2 (COG0090): FEZ18_RS03090 (WP_153266967.1, 275 aa)
- RplC, Ribosomal protein L3 (COG0087): FEZ18_RS03105 (WP_153266970.1, 204 aa)
- RplD, Ribosomal protein L4 (COG0088): FEZ18_RS03100 (WP_153266969.1, 209 aa)
- RplE, Ribosomal protein L5 (COG0094): FEZ18_RS03045 (WP_153266959.1, 183 aa)
- RplF, Ribosomal protein L6P/L9E (COG0097): FEZ18_RS03030 (WP_153266957.1, 180 aa)
- RplI, Ribosomal protein L9 (COG0359): FEZ18_RS02295 (WP_153266822.1, 147 aa)
- RplJ, Ribosomal protein L10 (COG0244): FEZ18_RS09495 (WP_153268083.1, 173 aa)
- RplK, Ribosomal protein L11 (COG0080): FEZ18_RS09485 (WP_153268081.1, 145 aa)
- RplL, Ribosomal protein L7/L12 (COG0222): FEZ18_RS09500 (WP_153268084.1, 124 aa)
- RplM, Ribosomal protein L13 (COG0102): FEZ18_RS05975 (WP_153267470.1, 151 aa)
- RplN, Ribosomal protein L14 (COG0093): FEZ18_RS03055 (WP_153266961.1, 122 aa)
- RplO, Ribosomal protein L15 (COG0200): FEZ18_RS03010 (WP_153266953.1, 150 aa)
- RplP, Ribosomal protein L16/L10AE (COG0197): FEZ18_RS03070 (WP_153266963.1, 139 aa)
- RplQ, Ribosomal protein L17 (COG0203): FEZ18_RS02970 (WP_153266947.1, 157 aa)
- RplR, Ribosomal protein L18 (COG0256): FEZ18_RS03025 (WP_153266956.1, 118 aa)
- RplS, Ribosomal protein L19 (COG0335): FEZ18_RS01615 (WP_153266701.1, 116 aa)
- RplT, Ribosomal protein L20 (COG0292): FEZ18_RS01720 (WP_153266712.1, 114 aa)
- RplU, Ribosomal protein L21 (COG0261): FEZ18_RS08040 (WP_153267850.1, 205 aa)
- RplV, Ribosomal protein L22 (COG0091): FEZ18_RS03080 (WP_153266965.1, 135 aa)
- RplW, Ribosomal protein L23 (COG0089): FEZ18_RS03095 (WP_153266968.1, 96 aa)
- RplX, Ribosomal protein L24 (COG0198): FEZ18_RS03050 (WP_153266960.1, 103 aa)
- RplY, Ribosomal protein L25 (general stress protein Ctc) (COG1825): FEZ18_RS07125 (WP_153267686.1, 208 aa)
- RpmA, Ribosomal protein L27 (COG0211): FEZ18_RS08045 (WP_153267851.1, 86 aa)
- RpmB, Ribosomal protein L28 (COG0227): FEZ18_RS10675 (WP_153268305.1, 78 aa)
- RpmC, Ribosomal protein L29 (COG0255): FEZ18_RS03065 (WP_153269031.1, 63 aa)
- RpmD, Ribosomal protein L30/L7E (COG1841): FEZ18_RS03015 (WP_153266954.1, 59 aa)
- RpmE, Ribosomal protein L31 (COG0254): FEZ18_RS02575 (WP_153266875.1, 83 aa)
- RpmF, Ribosomal protein L32 (COG0333): FEZ18_RS06885 (WP_153267642.1, 67 aa)
- RpmG, Ribosomal protein L33 (COG0267): FEZ18_RS10680 (WP_072351243.1, 60 aa)
- RpmH, Ribosomal protein L34 (COG0230): FEZ18_RS02530 (WP_153266867.1, 53 aa)
- RpmI, Ribosomal protein L35 (COG0291): FEZ18_RS01715 (WP_153266711.1, 65 aa)
- RpmJ, Ribosomal protein L36 (COG0257): FEZ18_RS02995 (WP_013305171.1, 38 aa)

Pathway or system: Ribosome 50S subunit.
